Thiamine metabolism - Tachysurus vachellii
KEGG pathway tvc00730
Organism: Tachysurus vachellii (Eukaryotes > Animals > Fishes > Siluriformes)
The steps and any description are KEGG's general ones. This genome's genes are matched to them by orthology.
Class: Metabolism > Metabolism of cofactors and vitamins

[Reactions]
Thiamin monophosphate => Thiamine. Thiamin monophosphate + H2O <=> Thiamine + Orthophosphate (R02135, EC 3.1.3.1, 3.1.3.2). Catalysed by alkaline phosphatase: alpl (132838281), alpi.2 (132854908), 132854916, 132854932, alp3 (132858380); low molecular weight phosphotyrosine protein phosphatase: acp1 (132862475).
Thiamine => Thiamin diphosphate. ATP + Thiamine <=> AMP + Thiamin diphosphate (R00619, EC 2.7.6.2). Catalysed by thiamine pyrophosphokinase: tpk1 (132840338).
Thiamin diphosphate => Thiamin monophosphate. Thiamin diphosphate + H2O <=> Thiamin monophosphate + Orthophosphate (R00615, EC 3.6.1.15). Catalysed by nucleoside-triphosphatase: ntpcr (132853516).
Thiamin triphosphate => Thiamin diphosphate. Thiamin triphosphate + H2O <=> Thiamin diphosphate + Orthophosphate (R00618, EC 3.6.1.28). Catalysed by thiamine-triphosphatase: thtpa (132840136).
Thiamin diphosphate => Thiamin triphosphate. Thiamin diphosphate + ADP <=> Thiamin triphosphate + AMP (R11319, EC 2.7.4.3). Catalysed by adenylate kinase: ak1 (132841015), ak4 (132844316), ak5 (132848258), ak7b (132852114), 132852943, ak8 (132854896), ak5l (132855006), ak2 (132864267).
[Enzyme]-cysteine + L-Cysteine => [Enzyme]-S-sulfanylcysteine. [Enzyme]-cysteine + L-Cysteine <=> [Enzyme]-S-sulfanylcysteine + L-Alanine (R07460, EC 2.8.1.7). Catalysed by cysteine desulfurase: nfs1 (132837996).
